One subsystem of 2609963.3 (emmamglass/ProbioticsAndWomensHealth), a genome-scale metabolic model of Haemophilus seminalis: 26 reactions and 29 genes.
The model file names no subsystems; reactions are grouped by the subsystem or pathway that their identifiers have in BiGG, VMH, KEGG or MetaCyc, so a group may be only a fragment of its pathway.
Identifiers like hhz:NCTC10839_00844 are KEGG genes, often of other species, which seem to stand in for this genome's matching genes.

1. L-Serine hydro-lyase (deaminating), EC 4.3.1.17
   L-Serine ⇌ Dehydroalanine + H2O  (cytosol)
   Genes: hhz:NCTC10839_00844

2. L-Cystine L-Cysteine-Lyase (Deaminating), EC 4.4.1.1, 4.4.1.8
   L-Cystine + H2O ⇌ Thiocysteine + NH3 + Pyruvate  (cytosol)
   Genes: hay:C3V42_02525

3. 3-Mercaptopyruvate:cyanide sulfurtransferase, EC 2.8.1.2
   Sulfite + Mercaptopyruvate ⇌ Pyruvate + H2S2O3  (cytosol)
   Genes: frc:KX01_414

4. Serine Acetyltransferase, EC 2.3.1.30
   Acetyl-CoA + L-Serine ⇌ CoA + O-Acetyl-L-serine  (cytosol)
   Genes: hay:C3V42_04585

5. Cysteine Synthase, EC 2.5.1.47, 2.5.1.65
   H2S + O-Acetyl-L-serine → Acetate + L-Cysteine  (cytosol)
   Genes: thap:FNC98_15825 or hay:C3V42_05505 or pfla:Pflav_073950

6. L-Cysteine Hydrogen-Sulfide-Lyase (Deaminating; Pyruvate-Forming), EC 4.1.99.1, 4.4.1.1, 4.4.1.28
   H2O + L-Cysteine → NH3 + Pyruvate + H+ + H2S  (cytosol)
   Genes: hay:C3V42_02525 or mvu:Metvu_0638

7. O-Acetyl-L-Homoserine Succinate-Lyase (Adding Cysteine), EC 2.5.1.48
   O-Acetyl-L-homoserine + L-Cysteine → Acetate + H+ + Cystathionine  (cytosol)
   Genes: hay:C3V42_01820

8. O-Succinylhomoserine (Thiol)-Lyase, EC 2.5.1.48, 4.2.99.9
   L-Cysteine + O-Succinyl-L-homoserine → Succinate + H+ + (2R)-2-azaniumyl-4-{[(2R)-2-azaniumyl-2-carboxylatoethyl]sulfanyl}butanoate  (cytosol)
   Genes: hay:C3V42_01820

9. Beta-cystathionase, EC 4.4.1.8
   (2R)-2-azaniumyl-4-{[(2R)-2-azaniumyl-2-carboxylatoethyl]sulfanyl}butanoate + H2O → NH3 + Pyruvate + Homocysteine  (cytosol)
   Genes: hay:C3V42_02525

10. 5-Methyltetrahydrofolate:L-homocysteine S-methyltransferase, EC 2.1.1.13
   Homocysteine + 5-Methyltetrahydrofolate ⇌ L-Methionine + Tetrahydrofolate  (cytosol)
   Genes: hay:C3V42_03040 or daa:AKL17_2636

11. Methionine Adenosyltransferase, EC 2.5.1.6
   H2O + ATP + L-Methionine → Phosphate + PPi + S-Adenosyl-L-methionine + H+  (cytosol)
   Genes: hik:HifGL_001428

12. DNA (cytosine-5-)-methyltransferase, EC 2.1.1.37
   DNA cytosine + S-Adenosyl-L-methionine ⇌ DNA 5-methylcytosine + S-Adenosyl-homocysteine + H+  (cytosol)
   Genes: avt:NCTC3438_00795 or plh:VT85_23895 or kco:BWI95_17210 or echg:FY206_05140 or tbm:BK010_10440 or hap:HAPS_1919

13. S-Adenosyl-L-homocysteine homocysteinylribohydrolase, EC 3.2.2.9
   H2O + S-Adenosyl-homocysteine ⇌ S-Ribosylhomocysteine + Adenine  (cytosol)
   Genes: hhz:NCTC10839_01718

14. 5'-methylthioadenosine nucleosidase, EC 3.2.2.16, 3.2.2.9
   5-Methylthioadenosine + H2O ⇌ 5-Methylthio-D-ribose + Adenine  (cytosol)
   Genes: hhz:NCTC10839_01718

15. S-(5-deoxy-D-ribos-5-yl)-L-homocysteine homocysteine-lyase[(4S)-4,5-dihydroxypentan-2,3-dione-forming], EC 4.4.1.21
   S-Ribosylhomocysteine → N-(3-Oxododecanoyl)homoserine lactone + Homocysteine  (cytosol)
   Genes: hay:C3V42_03925

16. 5-Methyltetrahydropteroyltriglutamate---Homocysteine S-Methyltransferase, EC 2.1.1.14
   Homocysteine + 5-Methyltetrahydropteroyltri-L-glutamate → L-Methionine + Tetrahydropteroyltri-L-glutamate  (cytosol)
   Genes: hay:C3V42_00070 or hay:C3V42_00635 or hhz:NCTC10839_00993 or hay:C3V42_02170

17. L-Methionine methanethiol-lyase (deaminating), EC 4.4.1.11
   H2O + L-Methionine → MTTL + NH3 + 2-Oxobutyrate  (cytosol)
   Genes: cbi:CLJ_B0032

18. CGT, EC 2.6.1.1, 2.6.1.3
   Mercaptopyruvate + L-Glutamate ⇌ 2-Oxoglutarate + L-Cysteine  (cytosol)
   Genes: hay:C3V42_00095

19. L-Cysteate:2-oxoglutarate aminotransferase, EC 2.6.1.1
   L-Cysteate + 2-Oxoglutarate ⇌ 3-Sulfopyruvate + L-Glutamate  (cytosol)
   Genes: hay:C3V42_00095

20. 3-Sulfino-L-Alanine:2-Oxoglutarate Aminotransferase, EC 2.6.1.1
   3-Sulfinoalanine + 2-Oxoglutarate ⇌ 3-Sulfinopyruvate + L-Glutamate  (cytosol)
   Genes: hay:C3V42_00095

21. (R)-2-hydroxyacid:NAD+ oxidoreductase, EC 1.1.1.272, 1.1.1.337
   (2R)-3-Sulfolactate + NAD ⇌ NADH + H+ + 3-Sulfopyruvate  (cytosol)
   Genes: hay:C3V42_01285

22. Homoserine O-Succinyltransferase, EC 2.3.1.46
   Succinyl-CoA + L-Homoserine → CoA + O-Succinyl-L-homoserine  (cytosol)
   Genes: hay:C3V42_07740

23. METBALT-RXN, EC 2.5.1.48, 4.3.1.-
   O-Succinyl-L-homoserine + H2O → NH3 + Succinate + H+ + 2-Oxobutyrate  (cytosol)
   Genes: hay:C3V42_01820

24. Acetyl-CoA:L-homoserine O-acetyltransferase, EC 2.3.1.31
   Acetyl-CoA + L-Homoserine → CoA + O-Acetyl-L-homoserine  (cytosol)
   Genes: hay:C3V42_07740

25. Putrescine Aminopropyltransferase, EC 2.5.1.16
   Putrescine + S-Adenosylmethioninamine ⇌ H+ + 5-Methylthioadenosine + Spermidine  (cytosol)
   Genes: asl:Aeqsu_0045

26. S-Adenosylmethioninamine:Spermidine 3-Aminopropyltransferase, EC 2.5.1.16, 2.5.1.22
   Spermine + H+ + 5-Methylthioadenosine ⇌ Spermidine + S-Adenosylmethioninamine  (cytosol)
   Genes: asl:Aeqsu_0045

Genes: hay:C3V42_03040, daa:AKL17_2636, thap:FNC98_15825, hay:C3V42_05505, pfla:Pflav_073950, avt:NCTC3438_00795, plh:VT85_23895, kco:BWI95_17210, echg:FY206_05140, tbm:BK010_10440, hap:HAPS_1919, hhz:NCTC10839_00844, hay:C3V42_02525, mvu:Metvu_0638, hay:C3V42_01820, hay:C3V42_03925, hay:C3V42_04585, hay:C3V42_00070, hay:C3V42_00635, hhz:NCTC10839_00993, hay:C3V42_02170, hay:C3V42_00095, frc:KX01_414, hhz:NCTC10839_01718, hay:C3V42_01285, hik:HifGL_001428, asl:Aeqsu_0045, hay:C3V42_07740, cbi:CLJ_B0032

Subsystem: Cysteine and methionine metabolism